One subsystem of EMBL GEMs Nocardiopsis salina YIM 90010, a genome-scale metabolic model of Nocardiopsis salina YIM 90010: 3 reactions and 2 genes.
The model file names no subsystems; reactions are grouped by the subsystem or pathway that their identifiers have in BiGG, VMH, KEGG or MetaCyc, so a group may be only a fragment of its pathway.

reaction | equation | compartment | EC | gene rule | PMID
HPA permease | H+ [periplasm] + 3 Hydroxyphenylacetic acid [periplasm] => H+ [cytosol] + 3 Hydroxyphenylacetic acid [cytosol] | several | - | WP_017612156.1 | -
HPA monooxygenase | H+ + NADH + O2 + 3 Hydroxyphenylacetic acid => H2O + NAD+ + 3-4-Dihydroxyphenylacetate | cytosol | 1.14.14.9 | - | -
Phenylacetic acid transport via outer membrane porin | Phenylacetic acid [extracellular space] <=> Phenylacetic acid [periplasm] | several | - | WP_017616147.1 | -

Genes: WP_017612156.1, WP_017616147.1

Subsystem: Aromatic Acid Breakdown